A KEGG organism pathway
Organism: Bernardetia aquimarina (Prokaryotes > Bacteria > Bacteroidota > Bernardetia)
Derived from the reference map by orthology, which does not show that the pathway is active here.
Only part of this genome's gene assignments is listed here.

Interactions and regulation (reference wiring, genes placed by orthology)
Key: -> activation, -| inhibition, => induced expression, =| repressed expression, --- binding, -+- dissociation, ..> indirect effect, -/- lost interaction, ... state change.
Lipopolysaccharide is linked to lptB (relation type not given)

Genes
lptB (ACE193_07390): lipopolysaccharide export system ATP-binding protein [K06861; EC 7.5.2.5]

This pathway is ABC transporters - Bernardetia aquimarina.
KEGG pathway ber02010
Class: Environmental Information Processing > Membrane transport

The ATP-binding cassette (ABC) transporters form one of the largest known protein families, and are widespread in bacteria, archaea, and eukaryotes. They couple ATP hydrolysis to active transport of a wide variety of substrates such as ions, sugars, lipids, sterols, peptides, proteins, and drugs. The structure of a prokaryotic ABC transporter usually consists of three components; typically two integral membrane proteins each having six transmembrane segments, two peripheral proteins that bind and hydrolyze ATP, and a periplasmic (or lipoprotein) substrate-binding protein. Many of the genes for the three components form operons as in fact observed in many bacterial and archaeal genomes. On the other hand, in a typical eukaryotic ABC transporter, the membrane spanning protein and the ATP-binding protein are fused, forming a multi-domain protein with the membrane-spanning domain (MSD) and the nucleotide-binding domain (NBD).
